Organism: Elizabethkingia meningoseptica. Proteins placed by automatic annotation (unreviewed entries).

Sub-pathway: IMP from 5-formamido-1-(5-phospho-D-ribosyl)imidazole-4-carboxamide
Step 1 of 1: IMP cyclohydrolase (EC 3.5.4.10); phosphoribosylaminoimidazolecarboxamide formyltransferase (EC 2.1.2.3). Genes: purH (BMF97_06975, A0A1T3ICH8)
  IMP + H2O = 5-formamido-1-(5-phospho-D-ribosyl)imidazole-4-carboxamide [RHEA:18445]
  (6R)-10-formyltetrahydrofolate + 5-amino-1-(5-phospho-beta-D-ribosyl)imidazole-4-carboxamide = 5-formamido-1-(5-phospho-D-ribosyl)imidazole-4-carboxamide + (6S)-5,6,7,8-tetrahydrofolate [RHEA:22192]

Sub-pathway: N(1)-(5-phospho-D-ribosyl)glycinamide from 5-phospho-alpha-D-ribose 1-diphosphate
Step 1 of 2: amidophosphoribosyltransferase (EC 2.4.2.14). Genes: purF (BMF97_06900, A0A1T3JDM1)
  5-phospho-beta-D-ribosylamine + L-glutamate + diphosphate = 5-phospho-alpha-D-ribose 1-diphosphate + L-glutamine + H2O [RHEA:14905]
Step 2 of 2: phosphoribosylamine--glycine ligase (EC 6.3.4.13). Genes: purD (BMF97_06980, A0A1V3U0Q4)
  5-phospho-beta-D-ribosylamine + glycine + ATP = N(1)-(5-phospho-beta-D-ribosyl)glycinamide + ADP + phosphate + H(+) [RHEA:17453]

Sub-pathway: N(2)-formyl-N(1)-(5-phospho-D-ribosyl)glycinamide from N(1)-(5-phospho-D-ribosyl)glycinamide (10-formyl THF route)
Step 1 of 1: phosphoribosylglycinamide formyltransferase 1 (EC 2.1.2.2). Genes: purN (BMF97_06970, A0A1V3U0S2)
  N(1)-(5-phospho-beta-D-ribosyl)glycinamide + (6R)-10-formyltetrahydrofolate = N(2)-formyl-N(1)-(5-phospho-beta-D-ribosyl)glycinamide + (6S)-5,6,7,8-tetrahydrofolate + H(+) [RHEA:15053]

Sub-pathway: 5-amino-1-(5-phospho-D-ribosyl)imidazole from N(2)-formyl-N(1)-(5-phospho-D-ribosyl)glycinamide
Step 2 of 2: phosphoribosylformylglycinamidine cyclo-ligase (EC 6.3.3.1). Genes: purM (BMF97_06965, A0A1V3U0P7)
  2-formamido-N(1)-(5-O-phospho-beta-D-ribosyl)acetamidine + ATP = 5-amino-1-(5-phospho-beta-D-ribosyl)imidazole + ADP + phosphate + H(+) [RHEA:23032]

Sub-pathway: 5-amino-1-(5-phospho-D-ribosyl)imidazole-4-carboxylate from 5-amino-1-(5-phospho-D-ribosyl)imidazole (N5-CAIR route)
Step 1 of 2: 5-(carboxyamino)imidazole ribonucleotide synthase (EC 6.3.4.18). Genes: purK (BMF97_14355, A0A1T3IKC8)
  5-amino-1-(5-phospho-beta-D-ribosyl)imidazole + hydrogencarbonate + ATP = 5-carboxyamino-1-(5-phospho-D-ribosyl)imidazole + ADP + phosphate + 2 H(+) [RHEA:19317]
Step 2 of 2: 5-(carboxyamino)imidazole ribonucleotide mutase (EC 5.4.99.18). Genes: purE (BMF97_14340, A0A1V3TX08)
  5-carboxyamino-1-(5-phospho-D-ribosyl)imidazole + H(+) = 5-amino-1-(5-phospho-D-ribosyl)imidazole-4-carboxylate [RHEA:13193]

Sub-pathway: 5-amino-1-(5-phospho-D-ribosyl)imidazole-4-carboxamide from 5-amino-1-(5-phospho-D-ribosyl)imidazole-4-carboxylate
Step 1 of 2: phosphoribosylaminoimidazolesuccinocarboxamide synthase (EC 6.3.2.6). Genes: purC (BMF97_06895, A0A1V3U0R2)
  5-amino-1-(5-phospho-D-ribosyl)imidazole-4-carboxylate + L-aspartate + ATP = (2S)-2-[5-amino-1-(5-phospho-beta-D-ribosyl)imidazole-4-carboxamido]succinate + ADP + phosphate + 2 H(+) [RHEA:22628]
Step 2 of 2: adenylosuccinate lyase (EC 4.3.2.2). Genes: BMF97_06880 (A0A1V3U0S1)
  (2S)-2-[5-amino-1-(5-phospho-beta-D-ribosyl)imidazole-4-carboxamido]succinate = 5-amino-1-(5-phospho-beta-D-ribosyl)imidazole-4-carboxamide + fumarate [RHEA:23920]
  N(6)-(1,2-dicarboxyethyl)-AMP = fumarate + AMP [RHEA:16853]

Pathway: IMP biosynthesis via de novo pathway (purine metabolism) in Elizabethkingia meningoseptica.
